MapMan bin: Amino acid metabolism > biosynthesis > glutamate family > glutamate-derived amino acids > proline > alternative pathway > pyrroline-2-carboxylate reductase
Species: Physcomitrium patens
Database: MapMan bin assignment (PLAZA 5.0)
Identifier: 4.1.1.1.4.2.1
Parent bin: Amino acid metabolism > biosynthesis > glutamate family > glutamate-derived amino acids > proline > alternative pathway

Genes assigned to this bin (1):
- Pp3s42_370
